One subsystem of EMBL GEMs Aneurinibacillus tyrosinisolvens LL 002, a genome-scale metabolic model of Aneurinibacillus tyrosinisolvens LL 002: 109 reactions and 101 genes.
The model file names no subsystems; reactions are grouped by the subsystem or pathway that their identifiers have in BiGG, VMH, KEGG or MetaCyc, so a group may be only a fragment of its pathway.

1. 2  hydroxymethyl phenol transport inout via proton symport
   H+ [extracellular space] + 2 Hydroxymethyl phenol [extracellular space] <-> H+ [cytosol] + 2 Hydroxymethyl phenol [cytosol]

2. 2 Phosphoglycolate transport inout via proton symport
   H+ [extracellular space] + 2-Phosphoglycolate [extracellular space] <-> 2-Phosphoglycolate [cytosol] + H+ [cytosol]

3. 3  AMP transport inout via proton symport
   3'-AMP [extracellular space] + H+ [extracellular space] <-> H+ [cytosol] + 3'-AMP [cytosol]

4. 3  CMP transport in via proton symport
   3'-cmp [extracellular space] + H+ [extracellular space] <-> H+ [cytosol] + 3'-cmp [cytosol]

5. Guanosine 3  phsophate transport inout via proton symport
   3'-GMP [extracellular space] + H+ [extracellular space] <-> H+ [cytosol] + 3'-GMP [cytosol]

6. 3  UMP transport in via proton symport
   3'-UMP [extracellular space] + H+ [extracellular space] <-> H+ [cytosol] + 3'-UMP [cytosol]

7. L arabinitol transport via passive diffusion
   L Arabinitol [extracellular space] <-> L Arabinitol [cytosol]

8. Adenosine transport in via proton symport
   Adenosine [extracellular space] + H+ [extracellular space] -> Adenosine [cytosol] + H+ [cytosol]
   Genes: WP_082129698.1 or WP_082129771.1

9. Agmatine/putrescine antiporter (periplasm)
   Putrescine [cytosol] + Agmatine [periplasm] <-> Agmatine [cytosol] + Putrescine [periplasm]
   Genes: WP_047153587.1 or WP_047154648.1

10. L-alanine transport via ABC system
   ATP [cytosol] + H2O [cytosol] + L-Alanine [extracellular space] -> ADP [cytosol] + L-Alanine [cytosol] + H+ [cytosol] + Phosphate [cytosol]
   Genes: (WP_047151191.1 and WP_047154798.1 and WP_047154815.1 and WP_047154816.1 and WP_082130150.1) or (WP_047152454.1 and WP_047152455.1 and WP_047152456.1 and WP_047152457.1 and WP_047152535.1)

11. L-arabinose transport via proton symport
   L-Arabinose [extracellular space] + H+ [extracellular space] <-> L-Arabinose [cytosol] + H+ [cytosol]
   Genes: WP_047152246.1

12. Arbutin transport via PEPPyr PTS
   Phosphoenolpyruvate [cytosol] + Arbutin [extracellular space] -> Arbutin 6-phosphate [cytosol] + Pyruvate [cytosol]

13. L aspartate reversible transport via proton symport
   L-Aspartate [extracellular space] + H+ [extracellular space] <-> L-Aspartate [cytosol] + H+ [cytosol]
   Genes: WP_047152838.1

14. Beta Alanine transport in via proton symport
   Beta-Alanine [extracellular space] + H+ [extracellular space] -> Beta-Alanine [cytosol] + H+ [cytosol]
   Genes: WP_047154648.1

15. R R  butanediol transport
   R R 2 3 Butanediol [cytosol] <-> R R 2 3 Butanediol [extracellular space]

16. Butanesulfonate transport via ABC system
   ATP [cytosol] + H2O [cytosol] + Butanesulfonate [extracellular space] -> ADP [cytosol] + H+ [cytosol] + Phosphate [cytosol] + Butanesulfonate [cytosol]

17. Calcium efflux  via ABC system, EC 3.6.3, 3.6.3.8
   ATP [cytosol] + Calcium [cytosol] + H2O [cytosol] -> ADP [cytosol] + H+ [cytosol] + Phosphate [cytosol] + Calcium [extracellular space]
   Genes: WP_047151585.1

18. Calcium transport inout via proton antiporter
   Calcium [cytosol] + H+ [extracellular space] <-> H+ [cytosol] + Calcium [extracellular space]
   Genes: WP_047152144.1

19. Cadminum transport out via antiport
   Cadmium [cytosol] + H+ [extracellular space] + Potassium [extracellular space] -> H+ [cytosol] + Potassium [cytosol] + Cadmium [extracellular space]

20. Cellobiose transport via PEP:Pyr PTS
   Phosphoenolpyruvate [cytosol] + Cellobiose [extracellular space] -> Pyruvate [periplasm] + 6pgg c [cytosol]

21. Choline transport via ABC system
   ATP [cytosol] + H2O [cytosol] + Choline [extracellular space] -> ADP [cytosol] + Choline [cytosol] + H+ [cytosol] + Phosphate [cytosol]
   Genes: (WP_047150433.1 and WP_047155371.1) or (WP_047151770.1 and WP_047152987.1 and WP_047152988.1) or (WP_047151770.1 and WP_047152986.1 and WP_047152987.1 and WP_047152988.1)

22. L-carnitine transport via ABC system
   ATP [cytosol] + H2O [cytosol] + L-Carnitine [extracellular space] -> ADP [cytosol] + L-Carnitine [cytosol] + H+ [cytosol] + Phosphate [cytosol]
   Genes: (WP_047150433.1 and WP_047155371.1) or (WP_047151770.1 and WP_047152987.1 and WP_047152988.1) or (WP_047151770.1 and WP_047152986.1 and WP_047152987.1 and WP_047152988.1)

23. Cytosine transport in via proton symport
   Cytosine [extracellular space] + H+ [extracellular space] -> Cytosine [cytosol] + H+ [cytosol]
   Genes: WP_082129705.1 or WP_082129771.1

24. Copper export via ATPase, EC 3.6.3.4
   ATP [cytosol] + Cu2+ [cytosol] + H2O [cytosol] -> ADP [cytosol] + H+ [cytosol] + Phosphate [cytosol] + Cu2+ [extracellular space]
   Genes: WP_047150403.1 or WP_047155452.1

25. Cys Gly transport in via symport
   Cys-Gly [extracellular space] + H+ [extracellular space] -> Cys-Gly [cytosol] + H+ [cytosol]

26. Cytidine transport in via proton symport
   Cytidine [extracellular space] + H+ [extracellular space] -> Cytidine [cytosol] + H+ [cytosol]
   Genes: WP_047153199.1 or WP_082129698.1

27. D-alanine transport via proton symport
   D-Alanine [extracellular space] + H+ [extracellular space] <-> D-Alanine [cytosol] + H+ [cytosol]
   Genes: WP_047154497.1 or WP_047154648.1 or WP_047155011.1

28. Dextrin transport in via proton symport
   H+ [extracellular space] + Dextrin [extracellular space] -> H+ [cytosol] + Dextrin [cytosol]

29. D-serine transport via proton symport
   H+ [extracellular space] + D-Serine [extracellular space] <-> H+ [cytosol] + D-Serine [cytosol]
   Genes: WP_047154648.1 or WP_047155011.1

30. Ethanesulfonate transport via ABC system
   ATP [cytosol] + H2O [cytosol] + Ethanesulfonate [extracellular space] -> ADP [cytosol] + H+ [cytosol] + Phosphate [cytosol] + Ethanesulfonate [cytosol]

31. Iron (II) transport via ABC system
   ATP [cytosol] + H2O [cytosol] + Fe2+ [extracellular space] -> ADP [cytosol] + Fe2+ [cytosol] + H+ [cytosol] + Phosphate [cytosol]
   Genes: WP_047151149.1 or WP_047151150.1 or WP_047155118.1 or (WP_047151150.1 and WP_047151151.1)

32. Ferric iron uptake, plasma membrane
   Fe3+ [extracellular space] -> Fe3+ [cytosol]
   Genes: WP_052947828.1

33. Folate transport via proton simport
   H+ [extracellular space] + Folate [extracellular space] <-> H+ [cytosol] + Folate [cytosol]

34. Formate transport in via proton symport
   Formate [extracellular space] + H+ [extracellular space] -> Formate [cytosol] + H+ [cytosol]
   Genes: WP_047153968.1

35. D-fructose transport via PEP:Pyr PTS
   Phosphoenolpyruvate [cytosol] + D-Fructose [extracellular space] -> D-Fructose 1-phosphate [cytosol] + Pyruvate [cytosol]
   Genes: WP_047152306.1 or (WP_047152306.1 and WP_047154933.1 and WP_047154934.1)

36. Fumarate reversible transport via symport
   Fumarate [extracellular space] + H+ [extracellular space] <-> Fumarate [cytosol] + H+ [cytosol]
   Genes: WP_082129783.1

37. D-galactonate transport via proton symport, reversible
   D-Galactonate [extracellular space] + H+ [extracellular space] <-> D-Galactonate [cytosol] + H+ [cytosol]
   Genes: WP_047151894.1

38. D galactose transport in via proton symport
   D-Galactose [extracellular space] + H+ [extracellular space] -> D-Galactose [cytosol] + H+ [cytosol]
   Genes: WP_047152246.1

39. Galactitol transport via PEP:Pyr PTS
   Phosphoenolpyruvate [cytosol] + Galactitol [extracellular space] -> Galactitol 1-phosphate [cytosol] + Pyruvate [cytosol]

40. D-galacturonate transport via proton symport, reversible
   D-Galacturonate [extracellular space] + H+ [extracellular space] <-> D-Galacturonate [cytosol] + H+ [cytosol]
   Genes: WP_047152789.1

41. D-glucosamine transport via PEP:Pyr PTS
   Phosphoenolpyruvate [cytosol] + D-Glucosamine [extracellular space] -> D-Glucosamine 6-phosphate [cytosol] + Pyruvate [cytosol]
   Genes: WP_047154932.1 and WP_047154933.1 and WP_047154934.1

42. Gamma butyrobetaine transport in via ABC system
   ATP [cytosol] + H2O [cytosol] + Gamma-butyrobetaine [extracellular space] -> ADP [cytosol] + Gamma-butyrobetaine [cytosol] + H+ [cytosol] + Phosphate [cytosol]
   Genes: WP_047151770.1 and WP_047152986.1 and WP_047152987.1 and WP_047152988.1

43. D-glucose transport via ABC system, EC 3.6.3.17
   ATP [cytosol] + H2O [cytosol] + D-Glucose [extracellular space] -> ADP [cytosol] + D-Glucose [cytosol] + H+ [cytosol] + Phosphate [cytosol]
   Genes: WP_047153192.1 and WP_047154929.1 and WP_052947750.1

44. D gluconate transport via proton symport
   H+ [extracellular space] + D Gluconate [extracellular space] -> H+ [cytosol] + D Gluconate [cytosol]

45. D-glucuronate transport via proton symport, reversible
   D-Glucuronate [extracellular space] + H+ [extracellular space] <-> D-Glucuronate [cytosol] + H+ [cytosol]
   Genes: WP_047152789.1

46. L-glutamine transport via ABC system, EC 3.6.3.21
   ATP [cytosol] + H2O [cytosol] + L-Glutamine [extracellular space] -> ADP [cytosol] + L-Glutamine [cytosol] + H+ [cytosol] + Phosphate [cytosol]
   Genes: (WP_047151564.1 and WP_047151850.1 and WP_047153958.1) or (WP_047151850.1 and WP_047153532.1 and WP_047154891.1) or (WP_047152291.1 and WP_047152292.1 and WP_047152293.1 and WP_047152294.1)

47. L-glutamate transport via ABC system, EC 3.6.3.21
   ATP [cytosol] + H2O [cytosol] + L-Glutamate [extracellular space] -> ADP [cytosol] + L-Glutamate [cytosol] + H+ [cytosol] + Phosphate [cytosol]
   Genes: WP_047151850.1 and WP_047153958.1

48. L glutamate transport via proton symport  reversible
   L-Glutamate [extracellular space] + H+ [extracellular space] <-> L-Glutamate [cytosol] + H+ [cytosol]
   Genes: WP_047152838.1

49. Na+/glutamate symport
   L-Glutamate [extracellular space] + Sodium [extracellular space] -> L-Glutamate [cytosol] + Sodium [cytosol]
   Genes: WP_047152838.1

50. Glycine betaine transport via ABC system
   ATP [cytosol] + H2O [cytosol] + Glycine betaine [extracellular space] -> ADP [cytosol] + Glycine betaine [cytosol] + H+ [cytosol] + Phosphate [cytosol]
   Genes: (WP_047150433.1 and WP_047155371.1) or (WP_047151770.1 and WP_047152987.1 and WP_047152988.1) or (WP_047151770.1 and WP_047152986.1 and WP_047152987.1 and WP_047152988.1)

51. Glycine betaine transport via proton symport, reversible
   Glycine betaine [extracellular space] + H+ [extracellular space] <-> Glycine betaine [cytosol] + H+ [cytosol]
   Genes: WP_047154897.1

52. Sn-Glycerol 3-phosphate transport via ABC system, EC 3.6.3.20
   ATP [cytosol] + H2O [cytosol] + Glycerol 3-phosphate [extracellular space] -> ADP [cytosol] + Glycerol 3-phosphate [cytosol] + H+ [cytosol] + Phosphate [cytosol]
   Genes: WP_047153201.1 and WP_047153202.1 and WP_047153203.1

53. Hexadecanoate transport via proton symport
   H+ [periplasm] + Hexadecanoate (n-C16:0) [periplasm] -> H+ [cytosol] + Hexadecanoate (n-C16:0) [cytosol]
   Genes: WP_052947384.1

54. Hexanesulfonate transport via ABC system
   ATP [cytosol] + H2O [cytosol] + Hexanesulfonate [extracellular space] -> ADP [cytosol] + H+ [cytosol] + Phosphate [cytosol] + Hexanesulfonate [cytosol]

55. L histidine reversible transport via proton symport
   H+ [extracellular space] + L-Histidine [extracellular space] <-> H+ [cytosol] + L-Histidine [cytosol]
   Genes: WP_047154648.1

56. Hydroquinone transport inout via proton symport
   H+ [extracellular space] + Hydroquinone [extracellular space] <-> H+ [cytosol] + Hydroquinone [cytosol]

57. Indoleacetaldehyde transport  extracellular
   Indole 3 acetaldehyde [cytosol] <-> Indole 3 acetaldehyde [extracellular space]

58. L-isoleucine transport via ABC system
   ATP [cytosol] + H2O [cytosol] + L-Isoleucine [extracellular space] -> ADP [cytosol] + H+ [cytosol] + L-Isoleucine [cytosol] + Phosphate [cytosol]
   Genes: (WP_047151191.1 and WP_047154798.1 and WP_047154815.1 and WP_047154816.1 and WP_082130150.1) or (WP_047152454.1 and WP_047152455.1 and WP_047152456.1 and WP_047152457.1 and WP_047152535.1)

59. Inosine transport in via proton symport
   H+ [extracellular space] + Inosine [extracellular space] -> H+ [cytosol] + Inosine [cytosol]
   Genes: WP_082129698.1 or WP_082129771.1

60. Inositol transport in via proton symport
   H+ [extracellular space] + Myo-Inositol [extracellular space] <-> H+ [cytosol] + Myo-Inositol [cytosol]
   Genes: WP_047154190.1

61. Isethionate transport via ABC system
   ATP [cytosol] + H2O [cytosol] + Isethionate [extracellular space] -> ADP [cytosol] + H+ [cytosol] + Phosphate [cytosol] + Isethionate [cytosol]

62. Lactose transport via ABC system (import)
   ATP [cytosol] + H2O [cytosol] + Lactose [extracellular space] -> ADP [cytosol] + H+ [cytosol] + Lactose [cytosol] + Phosphate [cytosol]
   Genes: WP_047150924.1 and WP_047151819.1 and WP_052947574.1

63. L-leucine transport via ABC system
   ATP [cytosol] + H2O [cytosol] + L-Leucine [extracellular space] -> ADP [cytosol] + H+ [cytosol] + L-Leucine [cytosol] + Phosphate [cytosol]
   Genes: (WP_047151191.1 and WP_047154798.1 and WP_047154815.1 and WP_047154816.1 and WP_082130150.1) or (WP_047152454.1 and WP_047152455.1 and WP_047152456.1 and WP_047152457.1 and WP_047152535.1)

64. L lysine transport out via proton antiport reversible
   L-Lysine [cytosol] + H+ [extracellular space] -> H+ [cytosol] + L-Lysine [extracellular space]
   Genes: WP_047152097.1 or WP_047153588.1 or WP_082129768.1

65. L malate reversible transport via proton symport
   H+ [extracellular space] + L-Malate [extracellular space] <-> H+ [cytosol] + L-Malate [cytosol]
   Genes: WP_082129783.1

66. Maltose transport via ABC system, EC 3.6.3.19
   ATP [cytosol] + H2O [cytosol] + Maltose [extracellular space] -> ADP [cytosol] + H+ [cytosol] + Maltose [cytosol] + Phosphate [cytosol]
   Genes: WP_047153192.1 and WP_047154929.1 and WP_052947750.1

67. MALTHPabc
   ATP [cytosol] + H2O [cytosol] + Maltoheptaose [extracellular space] -> ADP [cytosol] + H+ [cytosol] + Maltoheptaose [cytosol] + Phosphate [cytosol]
   Genes: WP_047153192.1 and WP_047154929.1 and WP_052947750.1

68. MAN1P transport inout via proton symport
   H+ [extracellular space] + D-Mannose 1-phosphate [extracellular space] <-> H+ [cytosol] + D-Mannose 1-phosphate [cytosol]

69. Mannotriose transport via ABC transporter
   ATP [cytosol] + H2O [cytosol] + Mannotriose (beta-1,4) [extracellular space] -> ADP [cytosol] + H+ [cytosol] + Phosphate [cytosol] + Mannotriose (beta-1,4) [cytosol]

70. Magnesium transport in/out via permease (no H+)
   Magnesium [extracellular space] -> Magnesium [cytosol]
   Genes: WP_047150327.1 or WP_047152781.1

71. Manganese transport via ABC system, EC 3.6.3.35
   ATP [cytosol] + H2O [cytosol] + Mn2+ [extracellular space] -> ADP [cytosol] + H+ [cytosol] + Mn2+ [cytosol] + Phosphate [cytosol]
   Genes: WP_047154754.1 and WP_047154755.1

72. Manganese transport in via proton symport
   H+ [extracellular space] + Mn2+ [extracellular space] -> H+ [cytosol] + Mn2+ [cytosol]
   Genes: WP_047152957.1

73. Molybdate transport via ABC system, EC 3.6.3.29
   ATP [cytosol] + H2O [cytosol] + Molybdate [extracellular space] -> ADP [cytosol] + H+ [cytosol] + Molybdate [cytosol] + Phosphate [cytosol]
   Genes: WP_047153108.1 and WP_047155404.1 and WP_082129960.1

74. Ammonia ireversible transport (periplasm)
   H+ [periplasm] + Ammonium [periplasm] -> H+ [cytosol] + Ammonium [cytosol]
   Genes: WP_047155196.1

75. Nickel transport via ABC system, EC 3.6.3.24
   ATP [cytosol] + H2O [cytosol] + Nickel [extracellular space] -> ADP [cytosol] + H+ [cytosol] + Nickel [cytosol] + Phosphate [cytosol]
   Genes: WP_047150406.1

76. Nitrite transport out via proton antiport
   Nitrite [cytosol] + H+ [extracellular space] -> H+ [cytosol] + Nitrite [extracellular space]
   Genes: WP_047151160.1

77. Nitrate transport in via proton symport
   H+ [extracellular space] + Nitrate [extracellular space] -> H+ [cytosol] + Nitrate [cytosol]
   Genes: WP_047151537.1

78. Nitrate transport in via nitrite antiport
   Nitrite [cytosol] + Nitrate [extracellular space] -> Nitrate [cytosol] + Nitrite [extracellular space]
   Genes: WP_047151160.1

79. O-antigen unit (O5) translocase
   H+ [periplasm] + Undecaprenyl diphosphate galactose-rhamnose-mannose-abequose-acetyl [cytosol] -> H+ [cytosol] + Undecaprenyl diphosphate galactose-rhamnose-mannose-abequose-acetyl [periplasm]

80. O-antigen unit (O5) translocase
   Undecaprenyl diphosphate galactose-rhamnose-mannose-abequose-acetyl [periplasm] -> Undecaprenyl diphosphate galactose-rhamnose-mannose-abequose-acetyl [extracellular space]

81. Ornithine transport in via proton symport
   H+ [extracellular space] + L Ornithine [extracellular space] -> H+ [cytosol] + L Ornithine [cytosol]
   Genes: WP_047154373.1

82. Pdima translocase
   Phthiocerol dimycocerosate A (Mtb) [cytosol] -> Phthiocerol dimycocerosate A (Mtb) [extracellular space]

83. L phenylalanine reversible transport via proton symport
   H+ [extracellular space] + L-Phenylalanine [extracellular space] <-> H+ [cytosol] + L-Phenylalanine [cytosol]
   Genes: WP_047154648.1

84. Phosphate transport via ABC system, EC 3.6.3.27
   ATP [cytosol] + H2O [cytosol] + Phosphate [extracellular space] -> ADP [cytosol] + H+ [cytosol] + 2 Phosphate [cytosol]
   Genes: WP_082130105.1 or (WP_047155260.1 and WP_047155261.1 and WP_052948049.1 and WP_082130105.1)

85. Phosphate transport in/out via three Na+ symporter
   3 Sodium [extracellular space] + Phosphate [extracellular space] -> 3 Sodium [cytosol] + Phosphate [cytosol]
   Genes: WP_047151397.1

86. L-proline transport via ABC system
   ATP [cytosol] + H2O [cytosol] + L-Proline [extracellular space] -> ADP [cytosol] + H+ [cytosol] + Phosphate [cytosol] + L-Proline [cytosol]
   Genes: (WP_047150433.1 and WP_047155371.1) or (WP_047151770.1 and WP_047152987.1 and WP_047152988.1)

87. Raffinose transport in via proton symport
   H+ [extracellular space] + Raffinose [extracellular space] -> H+ [cytosol] + Raffinose [cytosol]

88. Riboflavin transport in via proton symport
   H+ [extracellular space] + Riboflavin [extracellular space] -> H+ [cytosol] + Riboflavin [cytosol]
   Genes: WP_047151013.1

89. Salicin transport via PEP:Pyr PTS
   Phosphoenolpyruvate [cytosol] + Salicin [extracellular space] -> Pyruvate [cytosol] + Salicin 6-phosphate [cytosol]

90. L serine reversible transport via proton symport
   H+ [extracellular space] + L-Serine [extracellular space] <-> H+ [cytosol] + L-Serine [cytosol]
   Genes: WP_047154648.1

91. Sulfate transport in via proton symport
   H+ [extracellular space] + Sulfate [extracellular space] -> H+ [cytosol] + Sulfate [cytosol]
   Genes: WP_047152359.1 or WP_082130163.1 or WP_082130235.1

92. Sulfur diffusion
   Sulfur [extracellular space] <-> Sulfur [cytosol]
   Genes: none (spontaneous)

93. Sucrose transport via PEP:Pyr PTS
   Phosphoenolpyruvate [cytosol] + Sucrose [extracellular space] -> Pyruvate [cytosol] + Sucrose 6-phosphate [cytosol]

94. Sulfoacetate transport via ABC system
   ATP [cytosol] + H2O [cytosol] + Sulfoacetate [extracellular space] -> ADP [cytosol] + H+ [cytosol] + Phosphate [cytosol] + Sulfoacetate [cytosol]

95. Tartrate/succinate antiporter
   Succinate [cytosol] + L-tartrate [extracellular space] <-> L-tartrate [cytosol] + Succinate [extracellular space]

96. Thymidine transport in via proton symport
   H+ [extracellular space] + Thymidine [extracellular space] -> H+ [cytosol] + Thymidine [cytosol]
   Genes: WP_047153199.1 or WP_082129698.1

97. Trehalose  transport via ABC system
   ATP [cytosol] + H2O [cytosol] + Trehalose [extracellular space] -> ADP [cytosol] + H+ [cytosol] + Phosphate [cytosol] + Trehalose [cytosol]
   Genes: WP_047153192.1 and WP_047154929.1 and WP_052947750.1

98. Trehalose transport via PEP:Pyr PTS, EC 2.7.1.69
   Phosphoenolpyruvate [cytosol] + Trehalose [extracellular space] -> Pyruvate [cytosol] + Alpha,alpha'-Trehalose 6-phosphate [cytosol]
   Genes: WP_047151113.1 and WP_047154933.1 and WP_047154934.1

99. L tryptophan reversible transport via proton symport
   H+ [extracellular space] + L-Tryptophan [extracellular space] <-> H+ [cytosol] + L-Tryptophan [cytosol]
   Genes: WP_047154648.1

100. L tyrosine reversible transport via proton symport
   H+ [extracellular space] + L-Tyrosine [extracellular space] <-> H+ [cytosol] + L-Tyrosine [cytosol]
   Genes: WP_047154648.1

101. Uracil transport in via proton symport
   H+ [extracellular space] + Uracil [extracellular space] -> H+ [cytosol] + Uracil [cytosol]
   Genes: WP_047151521.1 or WP_047151576.1

102. Urate permease
   H+ [extracellular space] + Urate [extracellular space] <-> H+ [cytosol] + Urate [cytosol]
   Genes: WP_047150664.1 or WP_047154853.1

103. L-valine transport via ABC system
   ATP [cytosol] + H2O [cytosol] + L-Valine [extracellular space] -> ADP [cytosol] + H+ [cytosol] + Phosphate [cytosol] + L-Valine [cytosol]
   Genes: (WP_047151191.1 and WP_047154798.1 and WP_047154815.1 and WP_047154816.1 and WP_082130150.1) or (WP_047152454.1 and WP_047152455.1 and WP_047152456.1 and WP_047152457.1 and WP_047152535.1)

104. Xanthine transport in via proton symport
   H+ [extracellular space] + Xanthine [extracellular space] -> H+ [cytosol] + Xanthine [cytosol]
   Genes: WP_047150664.1

105. Zinc transport via ABC system, EC 3.6.3.5
   ATP [cytosol] + H2O [cytosol] + Zinc [extracellular space] -> ADP [cytosol] + H+ [cytosol] + Phosphate [cytosol] + Zinc [cytosol]
   Genes: WP_047154754.1 and WP_047154755.1

106. Cobalt transport via ABC system
   ATP [cytosol] + H2O [cytosol] + Co2+ [extracellular space] -> ADP [cytosol] + Co2+ [cytosol] + H+ [cytosol] + Phosphate [cytosol]
   Genes: WP_047153244.1 and WP_047153245.1 and WP_047153246.1

107. Cobalt (Co+2) transport via diffusion (extracellular to cytoplasm)
   Co2+ [cytosol] <-> Co2+ [extracellular space]

108. D-ribose transport via ABC system, EC 3.6.3.17
   ATP [cytosol] + H2O [cytosol] + D-Ribose [extracellular space] -> ADP [cytosol] + H+ [cytosol] + Phosphate [cytosol] + D-Ribose [cytosol]
   Genes: (WP_047153192.1 and WP_047154929.1 and WP_052947750.1) or (WP_047154653.1 and WP_047154654.1 and WP_047154655.1 and WP_047154656.1)

109. D ribose transport out via ABC system
   ATP [cytosol] + H2O [cytosol] + D-Ribose [cytosol] -> ADP [cytosol] + H+ [cytosol] + Phosphate [cytosol] + D-Ribose [extracellular space]
   Genes: WP_047154653.1 and WP_047154654.1 and WP_047154655.1 and WP_047154656.1

Genes: WP_082129698.1, WP_082129771.1, WP_047153587.1, WP_047154648.1, WP_047151191.1, WP_047154798.1, WP_047154815.1, WP_047154816.1, WP_082130150.1, WP_047152454.1, WP_047152455.1, WP_047152456.1, WP_047152457.1, WP_047152535.1, WP_047152246.1, WP_047152838.1, WP_047151585.1, WP_047152144.1, WP_047150433.1, WP_047155371.1, WP_047151770.1, WP_047152987.1, WP_047152988.1, WP_047152986.1, WP_047153244.1, WP_047153245.1, WP_047153246.1, WP_082129705.1, WP_047150403.1, WP_047155452.1, WP_047153199.1, WP_047154497.1, WP_047155011.1, WP_047151149.1, WP_047151150.1, WP_047155118.1, WP_047151151.1, WP_052947828.1, WP_047153968.1, WP_047152306.1, WP_047154933.1, WP_047154934.1, WP_082129783.1, WP_047151894.1, WP_047152789.1, WP_047154932.1, WP_047153192.1, WP_047154929.1, WP_052947750.1, WP_047151564.1, WP_047151850.1, WP_047153958.1, WP_047153532.1, WP_047154891.1, WP_047152291.1, WP_047152292.1, WP_047152293.1, WP_047152294.1, WP_047154897.1, WP_047153201.1, WP_047153202.1, WP_047153203.1, WP_052947384.1, WP_047154190.1, WP_047150924.1, WP_047151819.1, WP_052947574.1, WP_047152097.1, WP_047153588.1, WP_082129768.1, WP_047150327.1, WP_047152781.1, WP_047154754.1, WP_047154755.1, WP_047152957.1, WP_047153108.1, WP_047155404.1, WP_082129960.1, WP_047155196.1, WP_047150406.1, WP_047151160.1, WP_047151537.1, WP_047154373.1, WP_082130105.1, WP_047155260.1, WP_047155261.1, WP_052948049.1, WP_047151397.1, WP_047154653.1, WP_047154654.1, WP_047154655.1, WP_047154656.1, WP_047151013.1, WP_047152359.1, WP_082130163.1, WP_082130235.1, WP_047151113.1, WP_047151521.1, WP_047151576.1, WP_047150664.1, WP_047154853.1

Subsystem: Transport